A KEGG organism pathway
Organism: Mycoplasma haemofelis Langford 1 (Prokaryotes > Bacteria > Mycoplasmatota > Mycoplasma)
Projected from a reference pathway through KEGG orthologs, so not all of it need apply to this organism.
Only part of this genome's gene assignments is listed here.

## Genes
  ligA (HF1_00820): DNA ligase (NAD+) [K01972; EC 6.5.1.2]
  dnaE (HF1_00710): DNA polymerase III subunit alpha [K02337; EC 2.7.7.7]
  dnaN (HF1_00020): DNA polymerase III subunit beta [K02338; EC 2.7.7.7]
  polC1 (HF1_01340): DNA polymerase III subunit epsilon [K02342; EC 2.7.7.7]
  dnaX (HF1_00680): DNA polymerase III subunit gamma/tau [K02343; EC 2.7.7.7]
  ssb (HF1_00160): single-strand DNA-binding protein [K03111]
  uvrD (HF1_06870): ATP-dependent DNA helicase UvrD/PcrA/SRS2 [K03657; EC 5.6.2.4]
  uvrD (HF1_12780): ATP-dependent DNA helicase UvrD/PcrA/SRS2 [K03657; EC 5.6.2.4]
  uvrD (HF1_14200): ATP-dependent DNA helicase UvrD/PcrA/SRS2 [K03657; EC 5.6.2.4]
  polC2 (HF1_01360): DNA polymerase III subunit alpha, Gram-positive type [K03763; EC 2.7.7.7]

Name of this pathway: Mismatch repair - Mycoplasma haemofelis Langford 1
KEGG pathway mha03430
Class: Genetic Information Processing > Replication and repair
